UMP biosynthesis via salvage pathway in Pontibacter fetidus

Class: Pyrimidine metabolism. Proteins placed by automatic annotation (unreviewed entries).

Other members. Genes: GWO68_17185 (A0A6B2H5E7)
